Lipid IV(A) biosynthesis in Roseospirillum parvum

Class: Glycolipid biosynthesis. Proteins placed by automatic annotation (unreviewed entries).

Sub-pathway: lipid IV(A) from (3R)-3-hydroxytetradecanoyl-[acyl-carrier-protein] and UDP-N-acetyl-alpha-D-glucosamine
Step 1 of 6: acyl-[acyl-carrier-protein]--UDP-N-acetylglucosamine O-acyltransferase (EC 2.3.1.129). Genes: lpxA (SAMN05421742_103175, A0A1G7Y335)
  a (3R)-hydroxyacyl-[ACP] + UDP-N-acetyl-alpha-D-glucosamine = a UDP-3-O-[(3R)-3-hydroxyacyl]-N-acetyl-alpha-D-glucosamine + holo-[ACP] [RHEA:67812]
Step 2 of 6: UDP-3-O-acyl-N-acetylglucosamine deacetylase (EC 3.5.1.108). Genes: lpxC (SAMN05421742_101267, A0A1G7UCP7)
  a UDP-3-O-[(3R)-3-hydroxyacyl]-N-acetyl-alpha-D-glucosamine + H2O = a UDP-3-O-[(3R)-3-hydroxyacyl]-alpha-D-glucosamine + acetate [RHEA:67816]
Step 6 of 6: tetraacyldisaccharide 4'-kinase (EC 2.7.1.130). Genes: lpxK (SAMN05421742_101356, A0A1G7UKF4)
  a lipid A disaccharide + ATP = a lipid IVA + ADP + H(+) [RHEA:67840]
